Glyoxylate and dicarboxylate metabolism in Xanthomonas massiliensis CSUR P2129
Subsystem of AGORA2 Xanthomonas massiliensis CSUR P2129, a genome-scale metabolic model of Xanthomonas massiliensis CSUR P2129, version 2.01. It holds 10 reactions and 12 genes.

- (R)-3-hydroxybutanoyl-CoA(4-) + NADP+ <-> Acetoacetyl-CoA + H+ + NADPH in the cytosol. (R)-3-Hydroxybutanoyl-CoA:NADP+ oxidoreductase, encoded by BN3794_RS09565. MetaNetX MNXR11014.
- Formate + NAD+ -> CO2 + NADH in the cytosol. Formate Dehydrogenase (EC 1.2.1.2), encoded by BN3794_RS13580. Rhea 15988; KEGG R00519; MetaNetX MNXR99475.
- CoA + H+ + L-malate <-> Acetyl-CoA + glyoxylate + H2O in the cytosol. Glyoxylate synthase, reversible (EC 2.3.3.9), encoded by BN3794_RS02830. MetaNetX MNXR3388.
- glyoxylate + H2O + NAD+ -> 2 H+ + NADH + oxalate(2-) in the cytosol. Glyoxylate Oxidase, encoded by BN3794_RS02020 or BN3794_RS11120 or BN3794_RS15260. MetaNetX MNXR100304.
- glyoxylate + H+ + NADH -> glycolate + NAD+ in the cytosol. Glycolate dehydrogenase (NAD) (EC 1.1.1.26), encoded by BN3794_RS09865. MetaNetX MNXR2759.
- glyoxylate + H+ + NADPH -> glycolate + NADP+ in the cytosol. Glycolate Dehydrogenase (NADP) (EC 1.1.1.79), encoded by BN3794_RS09865 or BN3794_RS09865. Rhea 10995; KEGG R00465; MetaNetX MNXR100332.
- 2-phosphonatoglycolate(3-) + H2O -> glycolate + phosphate in the cytosol. Phosphoglycolate Phosphatase (EC 3.1.3.18), encoded by (BN3794_RS03765 or BN3794_RS05140) or BN3794_RS09075 or BN3794_RS09075. MetaNetX MNXR4193.
- H+ + L-tartrate <-> CO2 + D-glycerate in the cytosol. (R,R)-tartrate carboxy-lyase (D-glycerate-forming) (EC 4.1.1.73), encoded by BN3794_RS03690. MetaNetX MNXR93735.
- 2-Hydroxy-3-oxopropanoate + H+ + NADPH <-> D-glycerate + NADP+ in the cytosol. tartronate semialdehyde reductase, NADP (EC 1.1.1.60), encoded by BN3794_RS12640. MetaNetX MNXR6034.
- 2-Hydroxy-3-oxopropanoate + H+ + NADH -> D-glycerate + NAD+ in the cytosol. tartronate semialdehyde reductase irreversible, encoded by BN3794_RS12640.

Genes: BN3794_RS09565, BN3794_RS13580, BN3794_RS02020, BN3794_RS11120, BN3794_RS15260, BN3794_RS02830, BN3794_RS09865, BN3794_RS03765, BN3794_RS05140, BN3794_RS09075, BN3794_RS03690, BN3794_RS12640